IMP biosynthesis via salvage pathway in Aeromonas diversa CDC 2478-85

Class: Purine metabolism. Proteins placed by automatic annotation (unreviewed entries).

Sub-pathway: IMP from hypoxanthine
Step 1 of 1: hypoxanthine phosphoribosyltransferase (EC 2.4.2.8). Genes: G114_06877 (N9VM29)
  IMP + diphosphate = hypoxanthine + 5-phospho-alpha-D-ribose 1-diphosphate [RHEA:17973]
  GMP + diphosphate = guanine + 5-phospho-alpha-D-ribose 1-diphosphate [RHEA:25424]

Sub-pathway: IMP from inosine
Step 1 of 1: inosine kinase (EC 2.7.1.73). Genes: gsk (G114_12278, N9VIZ8)
  inosine + ATP = IMP + ADP + H(+) [RHEA:21140]
  guanosine + ATP = GMP + ADP + H(+) [RHEA:27710]
